One subsystem of iTO977_v1.00_raven (YeastsModels), a genome-scale metabolic model of Saccharomyces cerevisiae S288C: 43 reactions.

1. Acyl-coenzyme A oxidase, EC 1.3.3.6
   trans-2-C18-CoA → 3-hydroxy-C18-CoA  (peroxisome)

2. D-3-hydroxyacyl-CoA dehydrogenase, EC 1.1.1.-
   NAD(+) + 3-hydroxy-C18-CoA → 3-keto-C18-CoA + NADH  (peroxisome)

3. 3-ketoacyl-CoA thiolase, peroxisomal, EC 2.3.1.16
   coenzyme A + 3-keto-C18-CoA → acetyl-CoA + palmitoyl-CoA  (peroxisome)

4. Acyl-coenzyme A oxidase, EC 1.3.3.6
   trans-2-C16-CoA → 3-hydroxy-C16-CoA  (peroxisome)

5. D-3-hydroxyacyl-CoA dehydrogenase, EC 1.1.1.-
   NAD(+) + 3-hydroxy-C16-CoA → NADH + 3-keto-C16-CoA  (peroxisome)

6. 3-ketoacyl-CoA thiolase, peroxisomal, EC 2.3.1.16
   coenzyme A + 3-keto-C16-CoA → acetyl-CoA + myristoyl-CoA  (peroxisome)

7. Acyl-coenzyme A oxidase, EC 1.3.3.6
   trans-2-C14-CoA → 3-hydroxy-C14-CoA  (peroxisome)

8. D-3-hydroxyacyl-CoA dehydrogenase, EC 1.1.1.-
   NAD(+) + 3-hydroxy-C14-CoA → NADH + 3-keto-C14-CoA  (peroxisome)

9. 3-ketoacyl-CoA thiolase, peroxisomal, EC 2.3.1.16
   coenzyme A + 3-keto-C14-CoA → acetyl-CoA + lauroyl-CoA  (peroxisome)

10. Acyl-coenzyme A oxidase, EC 1.3.3.6
   trans-2-dodecaenoyl-CoA → 3-hydroxylauroyl-CoA  (peroxisome)

11. D-3-hydroxyacyl-CoA dehydrogenase, EC 1.1.1.-
   NAD(+) + 3-hydroxylauroyl-CoA → NADH + 3-keto-dodecanoyl-CoA  (peroxisome)

12. 3-ketoacyl-CoA thiolase, peroxisomal, EC 2.3.1.16
   coenzyme A + 3-keto-dodecanoyl-CoA → acetyl-CoA + decanoyl-CoA  (peroxisome)

13. Acyl-coenzyme A oxidase, EC 1.3.3.6
   trans-2-decaenoyl-CoA → 3-hydroxydecanoyl-CoA  (peroxisome)

14. D-3-hydroxyacyl-CoA dehydrogenase, EC 1.1.1.-
   NAD(+) + 3-hydroxydecanoyl-CoA → NADH + 3-keto-decanoyl-CoA  (peroxisome)

15. 3-ketoacyl-CoA thiolase, peroxisomal, EC 2.3.1.16
   coenzyme A + 3-keto-decanoyl-CoA → acetyl-CoA + octanoyl-CoA  (peroxisome)

16. Acyl-coenzyme A oxidase, EC 1.3.3.6
   trans-delta2-octaenoyl-CoA → 3-hydroxyoctanoyl-CoA  (peroxisome)

17. D-3-hydroxyacyl-CoA dehydrogenase, EC 1.1.1.-
   NAD(+) + 3-hydroxyoctanoyl-CoA → NADH + 3-keto-octanoyl-CoA  (peroxisome)

18. 3-ketoacyl-CoA thiolase, peroxisomal, EC 2.3.1.16
   coenzyme A + 3-keto-octanoyl-CoA → acetyl-CoA + hexanoyl-CoA  (peroxisome)

19. Acyl-coenzyme A oxidase, EC 1.3.3.6
   trans-delta2-hexaenoyl-CoA → 3-hydroxyhexanoyl-CoA  (peroxisome)

20. D-3-hydroxyacyl-CoA dehydrogenase, EC 1.1.1.-
   NAD(+) + 3-hydroxyhexanoyl-CoA → NADH + 3-oxohexanoyl-CoA  (peroxisome)

21. 3-ketoacyl-CoA thiolase, peroxisomal, EC 2.3.1.16
   coenzyme A + 3-oxohexanoyl-CoA → acetyl-CoA + butyryl-CoA  (peroxisome)

22. Acyl-coenzyme A oxidase, EC 1.3.3.6
   trans-delta2-butaenoyl-CoA → 3-hydroxybutanoyl-CoA  (peroxisome)

23. D-3-hydroxyacyl-CoA dehydrogenase, EC 1.1.1.-
   NAD(+) + 3-hydroxybutanoyl-CoA → NADH + 3-keto-butanoyl-CoA  (peroxisome)

24. 3-ketoacyl-CoA thiolase, peroxisomal, EC 2.3.1.16
   coenzyme A + 3-keto-butanoyl-CoA → 2 acetyl-CoA  (peroxisome)

25. Acyl-coenzyme A oxidase, EC 1.3.3.6
   octadecanoyl-CoA + oxygen → hydrogen peroxide + trans-2-C18-CoA  (cytoplasm)

26. Acyl-coenzyme A oxidase, EC 1.3.3.6
   octadecanoyl-9-ene-CoA + oxygen → hydrogen peroxide + trans-2-C181-CoA  (cytoplasm)

27. Acyl-coenzyme A oxidase, EC 1.3.3.6
   oxygen + tetradecanoyl-9-ene-CoA → hydrogen peroxide + trans-2-C141-CoA  (cytoplasm)

28. Acyl-coenzyme A oxidase, EC 1.3.3.6
   free fatty acids diene even-CoA + oxygen → hydrogen peroxide + trans-3-5-diene-CoA  (cytoplasm)

29. Acyl-coenzyme A oxidase, EC 1.3.3.6
   oxygen + palmitoyl-CoA → hydrogen peroxide + trans-2-C16-CoA  (cytoplasm)

30. Acyl-coenzyme A oxidase, EC 1.3.3.6
   myristoyl-CoA + oxygen → hydrogen peroxide + trans-2-C14-CoA  (cytoplasm)

31. Acyl-coenzyme A oxidase, EC 1.3.3.6
   lauroyl-CoA + oxygen → hydrogen peroxide + trans-delta2-dodecaenoyl-CoA  (cytoplasm)

32. Acyl-coenzyme A oxidase, EC 1.3.3.6
   decanoyl-CoA + oxygen → hydrogen peroxide + trans-delta2-decaenoyl-CoA  (cytoplasm)

33. Acyl-coenzyme A oxidase, EC 1.3.3.6
   octanoyl-CoA + oxygen → hydrogen peroxide + trans-delta2-octaenoyl-CoA  (cytoplasm)

34. Acyl-coenzyme A oxidase, EC 1.3.3.6
   hexanoyl-CoA + oxygen → hydrogen peroxide + trans-delta2-hexaenoyl-CoA  (cytoplasm)

35. Acyl-coenzyme A oxidase, EC 1.3.3.6
   butyryl-CoA + oxygen → hydrogen peroxide + trans-delta2-butaenoyl-CoA  (cytoplasm)

36. Acyl-coenzyme A oxidase, EC 1.3.3.6
   hexadecanoyl-9-ene-CoA + oxygen → hydrogen peroxide + trans-2-C161-CoA  (cytoplasm)

37. Peroxisomal 2,4-dienoyl-CoA reductase SPS19, EC 1.3.1.34
   trans-2-C161-CoA → trans-3-C16-CoA  (peroxisome)

38. Peroxisomal 2,4-dienoyl-CoA reductase SPS19, EC 1.3.1.34
   trans-2-C181-CoA → trans-3-C18-CoA  (peroxisome)

39. Peroxisomal 2,4-dienoyl-CoA reductase SPS19, EC 1.3.1.34
   trans-2-C141-CoA → trans-3-C14-CoA  (peroxisome)

40. Peroxisomal 2,4-dienoyl-CoA reductase SPS19, EC 1.3.1.34
   trans-2-4-diene-CoA → trans-3-C16-CoA  (peroxisome)

41. Peroxisomal 2,4-dienoyl-CoA reductase SPS19, EC 1.3.1.34
   trans-2-4-diene-CoA → trans-3-C18-CoA  (peroxisome)

42. Peroxisomal 2,4-dienoyl-CoA reductase SPS19, EC 1.3.1.34
   trans-2-4-diene-CoA → trans-3-C14-CoA  (peroxisome)

43. Peroxisomal acyl-coenzyme A thioester hydrolase 1, EC 3.1.2.2
   acyl CoAs → coenzyme A + acyl acids  (peroxisome)

Subsystem: Fatty acid degradation